Organism: Homo sapiens
Evidence: text mining, prediction, high-throughput screens or automatic expansion of pathway diagrams; not curated as such by hand

Text-mined or predicted regulation:
- Transcription factors without a cited paper, each regulates transcription of [this gene product]: CEBPA, CTCF, EGR1, ESR1, ETS1, FOXA1, FOXP1, GATA3, MITF, SOX2, TFAP2C [PAZAR, DoRothEA confidence D]; MAFF, MAFK, MAX, MYC, SIN3A [ENCODE-proximal]

Target: CCDC86
Identifier: Q9H6F5
Protein name: Coiled-coil domain-containing protein 86